# External stimuli response > salinity > SOS (Salt Overly Sensitive) signalling pathway > SOS3-SOS2 signalling

Organism: Zoysia japonica ssp. nagirizaki
Source: MapMan bin assignment (PLAZA 5.0)

External stimuli response > salinity > SOS (Salt Overly Sensitive) signalling pathway > SOS3-SOS2 signalling > calcium-dependent SOS2 activator (SOS3) (1):
- Zjn_sc00047.1.g00610.1.sm.mkhc

Identifier: 26.6.1.1
Parent bin: External stimuli response > salinity > SOS (Salt Overly Sensitive) signalling pathway
Child terms with annotated genes: External stimuli response > salinity > SOS (Salt Overly Sensitive) signalling pathway > SOS3-SOS2 signalling > calcium-dependent SOS2 activator (SOS3) (1)
